One subsystem of ecModel_batch (Yeast-Species-GEMs, ec_Tetrapisispora_blattae_GEM), a genome-scale metabolic model of Henningerozyma blattae: 8 reactions and 8 genes.

1. adenylate cyclase, EC 4.6.1.1
   ATP → 3',5'-cyclic AMP + diphosphate  (cytoplasm)
   Genes: CYR1 [I2H1B4_TETBL]

2. catalase, EC 1.11.1.6
   2 hydrogen peroxide → 2 H2O + oxygen  (peroxisome)
   Genes: CTA1 [I2GUP3_TETBL]

3. nicotinamidase, EC 3.5.1.19
   H2O + nicotinamide → ammonium + nicotinate  (cytoplasm)
   Genes: PNC1 [I2H1H5_TETBL]

4. NAD nucleosidase nuclear (arm)
   H2O + NAD → pmet_r_0767  (nucleus)
   Genes: SIR2 [I2H5I4_TETBL] or HST4 [I2H8A0_TETBL] or HST1 [YOL068C] or HST3 [I2H9M4_TETBL] or HST2 [I2H319_TETBL]

5. NAD nucleosidase nuclear (No1)
   pmet_r_0767 [nucleus] + 2.0129e-05 prot_I2H5I4 [cytoplasm] → ADP-ribose [nucleus] + H+ [nucleus] + nicotinamide [nucleus]
   Genes: SIR2 [I2H5I4_TETBL]

6. NAD nucleosidase nuclear (No2)
   pmet_r_0767 [nucleus] + 2.0129e-05 prot_I2H8A0 [cytoplasm] → ADP-ribose [nucleus] + H+ [nucleus] + nicotinamide [nucleus]
   Genes: HST4 [I2H8A0_TETBL]

7. NAD nucleosidase nuclear (No3)
   pmet_r_0767 [nucleus] + 2.0129e-05 prot_I2H9M4 [cytoplasm] → ADP-ribose [nucleus] + H+ [nucleus] + nicotinamide [nucleus]
   Genes: HST3 [I2H9M4_TETBL]

8. NAD nucleosidase nuclear (No4)
   pmet_r_0767 [nucleus] + 2.0129e-05 prot_I2H319 [cytoplasm] → ADP-ribose [nucleus] + H+ [nucleus] + nicotinamide [nucleus]
   Genes: HST2 [I2H319_TETBL]

Genes: CYR1, CTA1, PNC1, SIR2, HST4, HST1, HST3, HST2

Subsystem: Longevity regulating pathway - multiple species